Pathway: Lysine biosynthesis - Listeria marthii
KEGG pathway lmar00300
Organism: Listeria marthii (Prokaryotes > Bacteria > Bacilli > Listeria)
Derived from the reference map by orthology, which does not show that the pathway is active here.
Class: Metabolism > Amino acid metabolism

## Lysine biosynthesis, acetyl-DAP pathway, aspartate => lysine (module M00525, complete in this genome)
1) L-Aspartate => 4-Phospho-L-aspartate. ATP + L-Aspartate <=> ADP + 4-Phospho-L-aspartate (R00480, EC 2.7.2.4). Catalysed by aspartate kinase: LAX80_005740, dapG (LAX80_006840), LAX80_011455.
2) 4-Phospho-L-aspartate => L-Aspartate 4-semialdehyde. L-Aspartate 4-semialdehyde + Orthophosphate + NADP+ <=> 4-Phospho-L-aspartate + NADPH + H+ (R02291, EC 1.2.1.11). Catalysed by aspartate-semialdehyde dehydrogenase: LAX80_006845.
3) L-Aspartate 4-semialdehyde => (2S,4S)-4-Hydroxy-2,3,4,5-tetrahydrodipicolinate. L-Aspartate 4-semialdehyde + Pyruvate <=> (2S,4S)-4-Hydroxy-2,3,4,5-tetrahydrodipicolinate + H2O (R10147, EC 4.3.3.7). Catalysed by 4-hydroxy-tetrahydrodipicolinate synthase: dapA (LAX80_006835).
4) (2S,4S)-4-Hydroxy-2,3,4,5-tetrahydrodipicolinate => 2,3,4,5-Tetrahydrodipicolinate. 2,3,4,5-Tetrahydrodipicolinate + NAD+ + H2O <=> (2S,4S)-4-Hydroxy-2,3,4,5-tetrahydrodipicolinate + NADH + H+ (R04198, EC 1.17.1.8). Catalysed by 4-hydroxy-tetrahydrodipicolinate reductase: dapB (LAX80_009375). Alternatively: 2,3,4,5-Tetrahydrodipicolinate + NADP+ + H2O <=> (2S,4S)-4-Hydroxy-2,3,4,5-tetrahydrodipicolinate + NADPH + H+ (R04199, EC 1.17.1.8). Catalysed by 4-hydroxy-tetrahydrodipicolinate reductase: dapB.
5) 2,3,4,5-Tetrahydrodipicolinate => N-Acetyl-L-2-amino-6-oxopimelate. 2,3,4,5-Tetrahydrodipicolinate + Acetyl-CoA + H2O <=> N-Acetyl-L-2-amino-6-oxopimelate + CoA (R04364, EC 2.3.1.89). Catalysed by tetrahydrodipicolinate N-acetyltransferase: dapD (LAX80_004690).
6) N-Acetyl-L-2-amino-6-oxopimelate => N6-Acetyl-LL-2,6-diaminoheptanedioate. N6-Acetyl-LL-2,6-diaminoheptanedioate + 2-Oxoglutarate <=> N-Acetyl-L-2-amino-6-oxopimelate + L-Glutamate (R04467, EC 2.6.1.-). Catalysed by aminotransferase: LAX80_004665.
7) N6-Acetyl-LL-2,6-diaminoheptanedioate <=> LL-2,6-Diaminoheptanedioate. N6-Acetyl-LL-2,6-diaminoheptanedioate + H2O <=> Acetate + LL-2,6-Diaminoheptanedioate (R02733, EC 3.5.1.47). Catalysed by N-acetyldiaminopimelate deacetylase: LAX80_004695.
8) LL-2,6-Diaminoheptanedioate <=> meso-2,6-Diaminoheptanedioate (R02735, EC 5.1.1.7). Catalysed by diaminopimelate epimerase: dapF (LAX80_009855).
9) meso-2,6-Diaminoheptanedioate => L-Lysine. meso-2,6-Diaminoheptanedioate <=> L-Lysine + CO2 (R00451, EC 4.1.1.20). Catalysed by diaminopimelate decarboxylase: lysA (LAX80_009600).

## Lysine biosynthesis, succinyl-DAP pathway, aspartate => lysine (module M00016, partly present)
1) L-Aspartate => 4-Phospho-L-aspartate. Reaction R00480 (LAX80_005740, dapG, LAX80_011455), as in step 1 of module M00525.
2) 4-Phospho-L-aspartate => L-Aspartate 4-semialdehyde. Reaction R02291 (LAX80_006845), as in step 2 of module M00525.
3) L-Aspartate 4-semialdehyde => (2S,4S)-4-Hydroxy-2,3,4,5-tetrahydrodipicolinate. Reaction R10147 (dapA), as in step 3 of module M00525.
4) (2S,4S)-4-Hydroxy-2,3,4,5-tetrahydrodipicolinate => 2,3,4,5-Tetrahydrodipicolinate. Reaction R04198 (dapB), as in step 4 of module M00525. Alternatively: Reaction R04199 (dapB), as in step 4 of module M00525.
5) 2,3,4,5-Tetrahydrodipicolinate => N-Succinyl-2-L-amino-6-oxoheptanedioate. Reaction R04365. No gene is listed for this step.
6) N-Succinyl-2-L-amino-6-oxoheptanedioate <=> N-Succinyl-LL-2,6-diaminoheptanedioate. N-Succinyl-LL-2,6-diaminoheptanedioate + 2-Oxoglutarate <=> N-Succinyl-2-L-amino-6-oxoheptanedioate + L-Glutamate (R04475, EC 2.6.1.17). Catalysed by acetylornithine/N-succinyldiaminopimelate aminotransferase: LAX80_007610.
7) N-Succinyl-LL-2,6-diaminoheptanedioate => LL-2,6-Diaminoheptanedioate. N-Succinyl-LL-2,6-diaminoheptanedioate + H2O <=> Succinate + LL-2,6-Diaminoheptanedioate (R02734, EC 3.5.1.18). Catalysed by succinyl-diaminopimelate desuccinylase: LAX80_001285, pepV (LAX80_007765).
8) LL-2,6-Diaminoheptanedioate <=> meso-2,6-Diaminoheptanedioate. Reaction R02735 (dapF), as in step 8 of module M00525.
9) meso-2,6-Diaminoheptanedioate => L-Lysine. Reaction R00451 (lysA), as in step 9 of module M00525.

## Further reactions
* meso-2,6-Diaminoheptanedioate => UDP-N-acetylmuramoyl-L-alanyl-gamma-D-glutamyl-meso-2,6-diaminopimelate. ATP + UDP-N-acetylmuramoyl-L-alanyl-D-glutamate + meso-2,6-Diaminoheptanedioate <=> ADP + Orthophosphate + UDP-N-acetylmuramoyl-L-alanyl-gamma-D-glutamyl-meso-2,6-diaminopimelate (R02788, EC 6.3.2.13). Catalysed by UDP-N-acetylmuramoyl-L-alanyl-D-glutamate--2,6-diaminopimelate ligase: LAX80_009945.
* UDP-N-acetylmuramoyl-L-alanyl-gamma-D-glutamyl-meso-2,6-diaminopimelate => UDP-N-acetylmuramoyl-L-alanyl-D-glutamyl-6-carboxy-L-lysyl-D-alanyl-D-alanine. ATP + UDP-N-acetylmuramoyl-L-alanyl-gamma-D-glutamyl-meso-2,6-diaminopimelate + D-Alanyl-D-alanine <=> ADP + Orthophosphate + UDP-N-acetylmuramoyl-L-alanyl-D-glutamyl-6-carboxy-L-lysyl-D-alanyl-D-alanine (R04617, EC 6.3.2.10). Catalysed by UDP-N-acetylmuramoyl-tripeptide--D-alanyl-D-alanine ligase: LAX80_003870.
* L-Homoserine <=> L-Aspartate 4-semialdehyde. L-Homoserine + NAD+ <=> L-Aspartate 4-semialdehyde + NADH + H+ (R01773, EC 1.1.1.3). Catalysed by homoserine dehydrogenase: LAX80_012330.
* L-Homoserine <=> L-Aspartate 4-semialdehyde. L-Homoserine + NADP+ <=> L-Aspartate 4-semialdehyde + NADPH + H+ (R01775, EC 1.1.1.3). Catalysed by homoserine dehydrogenase: LAX80_012330.

## Compounds on the reference map, across all species
Acetyl-CoA; 2-Oxoglutarate; L-Lysine; L-Aspartate; L-Homoserine; 2-Oxoadipate; L-Aspartate 4-semialdehyde; N6-(L-1,3-Dicarboxypropyl)-L-lysine; LL-2,6-Diaminoheptanedioate; meso-2,6-Diaminoheptanedioate; L-2-Aminoadipate; (R)-2-Hydroxybutane-1,2,4-tricarboxylate; 4-Phospho-L-aspartate; L-2-Amino-6-oxoheptanedioate; 2,3,4,5-Tetrahydrodipicolinate; (Z)-But-1-ene-1,2,4-tricarboxylate; L-2-Aminoadipate 6-semialdehyde; N6-Acetyl-LL-2,6-diaminoheptanedioate; N-Succinyl-LL-2,6-diaminoheptanedioate; N-Succinyl-2-L-amino-6-oxoheptanedioate; UDP-N-acetylmuramoyl-L-alanyl-gamma-D-glutamyl-meso-2,6-diaminopimelate; UDP-N-acetylmuramoyl-L-alanyl-D-glutamyl-6-carboxy-L-lysyl-D-alanyl-D-alanine; alpha-Aminoadipoyl-S-acyl enzyme; N-Acetyl-L-2-amino-6-oxopimelate; L-2-Aminoadipate adenylate; Homoisocitrate; L-Pyrrolysine; LysW-gamma-L-alpha-aminoadipate; LysW-gamma-L-alpha-aminoadipyl 6-phosphate; LysW-gamma-L-alpha-aminoadipate 6-semialdehyde; LysW-gamma-L-lysine; (2S,4S)-4-Hydroxy-2,3,4,5-tetrahydrodipicolinate; (2R,3R)-3-Methylornithine; (2R,3R)-3-Methylornithinyl-N6-lysine; (2R,3R)-3-Methylglutamyl-5-semialdehyde-N6-lysine

## Modules complete in this genome
* Lysine biosynthesis, acetyl-DAP pathway, aspartate => lysine (M00525)

## Related pathways
* Glycolysis / Gluconeogenesis; Citrate cycle (TCA cycle); Alanine, aspartate and glutamate metabolism; Glycine, serine and threonine metabolism; Lysine degradation; Peptidoglycan biosynthesis; Pyruvate metabolism
